A KEGG organism pathway
Organism: Planococcus glaciei (Prokaryotes > Bacteria > Bacilli > Planococcus)
The steps and any description are KEGG's general ones. This genome's genes are matched to them by orthology.

## Reactions
- Succinate + Quinone => Fumarate + Hydroquinone. Quinone + Succinate <=> Hydroquinone + Fumarate (R02164, EC 1.3.5.1). Catalysed by succinate dehydrogenase iron-sulfur subunit: sdhB (FK545_15200), sdhB (FK545_17120).

## Other genes on the map
- FK545_14030: NAD(P)/FAD-dependent oxidoreductase [K03885; EC 1.6.5.9]
- FK545_19260: ubiquinol-cytochrome c reductase iron-sulfur subunit [K03886; EC 7.1.1.8]
- FK545_19255: cytochrome b6 [K03887; EC 7.1.1.8]
- FK545_19250: cytochrome

The pathway described above: Oxidative phosphorylation - Planococcus glaciei
KEGG pathway pgq00190
Class: Metabolism > Energy metabolism

## Modules complete in this genome
- Cytochrome c oxidase, prokaryotes (M00155)
